thiosulfate disproportionation IV (rhodanese)

Organism: Phaseolus vulgaris
Source: CommonbeanCyc enzyme list, placed on PMN pathways by enzyme name (computationally predicted pathway/genome database)

Identifier: PWY-5350
Pathway class: Thiosulfate Disproportionation
Evidence in the reference record: experimental

Summary (from the reference record of this pathway):
Cyanide may be produced in plants during a number of biochemical processes including cyanogenic glucoside degradation and ethylene biosynthesis I (plants) (rev in ). Cyanide is quite toxic and plants need mechanisms to protect themselves from this compound. β-cyanoalanine synthases appear to play a primary role in cyanide detoxification in plants (shown in the cyanide degradation pathway), however, other mechansims, such as the thiosulfanate disproportionation depicted in this pathway, may also be part of the cyanide detoxification process. Although the majority of cyanide may be actively metabolised by plants, cyanide may also contribute to the regulation of several plant processes such as ethylene biosynthesis, nitrate assimiliation, and seed germination. Arabidopsis plants have been shown to have thiosulfate sulfurtransferase activity that increases during the 5th and 6th week of the plant growth period [PMID 17408957]. Several sulfurtransferase enzymes have been shown to accept thiosulfate as a substrate in vitro, including ST1 (3-mercaptopyruvate sulfurtransferase), ST2 (3-mercaptopyruvate sulfurtransferase), and ST16 (sulfurtransferase), however, based on their low activity with this substrate, these are not good candidates for participating in this pathway in vivo [PMID 12482606, 10951223]. However, STR18 shows a high degree of activity in vitro [PMID 12482606] and its expression levels are only detectable in 5 and 6 week-old plants, closely matching the rise in thiosulfate sulfurtransferase activity observed in mature plants [PMID 17408957].

Steps:
1. thiosulfate + hydrogen cyanide => 2 H+ + sulfite + thiocyanate (EC 2.8.1.1; THIOSULFATE-SULFURTRANSFERASE-RXN; location: periplasm (sensu Gram-negative Bacteria), cytosol)
   enzyme: thiosulfate sulfurtransferase, encoded by Phvul.002G112600, Phvul.005G050400, Phvul.003G264200

Genes (3): Phvul.002G112600, Phvul.005G050400, Phvul.003G264200
